Organism: Fibrella aestuarina BUZ 2. Proteins placed by automatic annotation (unreviewed entries).

Sub-pathway: L-threonine from L-aspartate
Step 1 of 5: aspartate kinase (EC 2.7.2.4). Genes: FAES_1179 (I0K4Y6), FAES_5227 (I0KGH3)
  L-aspartate + ATP = 4-phospho-L-aspartate + ADP [RHEA:23776]
Step 1 of 5: aspartate kinase (EC 2.7.2.4); homoserine dehydrogenase (EC 1.1.1.3). Genes: FAES_1445 (I0K5Q2)
  L-aspartate + ATP = 4-phospho-L-aspartate + ADP [RHEA:23776]
  L-homoserine + NAD(+) = L-aspartate 4-semialdehyde + NADH + H(+) [RHEA:15757]
  L-homoserine + NADP(+) = L-aspartate 4-semialdehyde + NADPH + H(+) [RHEA:15761]
Step 2 of 5: aspartate-semialdehyde dehydrogenase (EC 1.2.1.11). Genes: asd (FAES_0567, I0K375)
  L-aspartate 4-semialdehyde + phosphate + NADP(+) = 4-phospho-L-aspartate + NADPH + H(+) [RHEA:24284]
Step 4 of 5: homoserine kinase (EC 2.7.1.39). Genes: thrB (FAES_3672, I0KC26)
  L-homoserine + ATP = O-phospho-L-homoserine + ADP + H(+) [RHEA:13985]
Step 5 of 5: threonine synthase (EC 4.2.3.1). Genes: thrC (FAES_0471, I0K2X9)
  O-phospho-L-homoserine + H2O = L-threonine + phosphate [RHEA:10840]

Pathway: L-threonine biosynthesis (amino-acid biosynthesis) in Fibrella aestuarina BUZ 2.
